A KEGG organism pathway
Organism: Polynucleobacter sp. SHI2 (Prokaryotes > Bacteria > Betaproteobacteria > Polynucleobacter)
The steps and any description are KEGG's general ones. This genome's genes are matched to them by orthology.

Reaction sequence 1:
(1) D-Glucose 1-phosphate => dTDP-glucose. dTTP + D-Glucose 1-phosphate <=> Diphosphate + dTDP-glucose (R02328, EC 2.7.7.24). Catalysed by glucose-1-phosphate thymidylyltransferase: rmlA (PSHI2_02950).
(2) dTDP-glucose => dTDP-4-oxo-6-deoxy-D-glucose. dTDP-glucose <=> dTDP-4-oxo-6-deoxy-D-glucose + H2O (R06513, EC 4.2.1.46). Catalysed by dTDP-glucose 4,6-dehydratase: rmlB (PSHI2_02930).
(3) dTDP-4-oxo-6-deoxy-D-glucose <=> dTDP-4-dehydro-beta-L-rhamnose (R06514, EC 5.1.3.13). Catalysed by dTDP-4-dehydrorhamnose 3,5-epimerase: PSHI2_02960.
(4) dTDP-4-dehydro-beta-L-rhamnose => dTDP-L-rhamnose. dTDP-L-rhamnose + NADP+ <=> dTDP-4-dehydro-beta-L-rhamnose + NADPH + H+ (R02777, EC 1.1.1.133). Catalysed by dTDP-4-dehydrorhamnose reductase: PSHI2_02940.

Further reactions:
- D-Glucose 1-phosphate <=> D-Glucose 6-phosphate (R08639, EC 5.4.2.2). Catalysed by phosphomannomutase / phosphoglucomutase: pgm (PSHI2_17150).
- 1D-myo-Inositol 3-phosphate => myo-Inositol. 1D-myo-Inositol 3-phosphate + H2O <=> myo-Inositol + Orthophosphate (R01187, EC 3.1.3.25). Catalysed by myo-inositol-1(or 4)-monophosphatase: suhB (PSHI2_16110).

The pathway described above: Streptomycin biosynthesis - Polynucleobacter sp. SHI2
KEGG pathway poly00521
Class: Metabolism > Biosynthesis of other secondary metabolites

Modules complete in this genome:
- dTDP-L-Rha biosynthesis, Glc-1P => dTDP-L-Rha (M00793)
